L-lysine biosynthesis via DAP pathway in Candidatus Marinarcus aquaticus

Class: Amino-acid biosynthesis. Proteins placed by automatic annotation (unreviewed entries).

Sub-pathway: (S)-tetrahydrodipicolinate from L-aspartate
Step 1 of 4: aspartate kinase (EC 2.7.2.4). Genes: CRV04_06735 (A0A4Q0XRB3), CRV04_03685 (A0A4Q0XTD5)
  L-aspartate + ATP = 4-phospho-L-aspartate + ADP [RHEA:23776]
Step 2 of 4: aspartate-semialdehyde dehydrogenase (EC 1.2.1.11). Genes: asd (CRV04_10830, A0A4Q0XPL8)
  L-aspartate 4-semialdehyde + phosphate + NADP(+) = 4-phospho-L-aspartate + NADPH + H(+) [RHEA:24284]
Step 3 of 4: 4-hydroxy-tetrahydrodipicolinate synthase (EC 4.3.3.7). Genes: dapA (CRV04_02860, A0A4Q0XU07)
  L-aspartate 4-semialdehyde + pyruvate = (2S,4S)-4-hydroxy-2,3,4,5-tetrahydrodipicolinate + H2O + H(+) [RHEA:34171]
Step 4 of 4: 4-hydroxy-tetrahydrodipicolinate reductase (EC 1.17.1.8). Genes: dapB (CRV04_07985, A0A4Q0XQ11)
  (S)-2,3,4,5-tetrahydrodipicolinate + NADP(+) + H2O = (2S,4S)-4-hydroxy-2,3,4,5-tetrahydrodipicolinate + NADPH + H(+) [RHEA:35331]
  (S)-2,3,4,5-tetrahydrodipicolinate + NAD(+) + H2O = (2S,4S)-4-hydroxy-2,3,4,5-tetrahydrodipicolinate + NADH + H(+) [RHEA:35323]

Sub-pathway: LL-2,6-diaminopimelate from (S)-tetrahydrodipicolinate (succinylase route)
Step 3 of 3: succinyl-diaminopimelate desuccinylase (EC 3.5.1.18). Genes: CRV04_12190 (A0A4Q0XMV6)
  N-succinyl-(2S,6S)-2,6-diaminopimelate + H2O = (2S,6S)-2,6-diaminopimelate + succinate [RHEA:22608]

Sub-pathway: DL-2,6-diaminopimelate from LL-2,6-diaminopimelate
Step 1 of 1: diaminopimelate epimerase (EC 5.1.1.7). Genes: dapF (CRV04_05470, A0A4Q0XSA9)
  (2S,6S)-2,6-diaminopimelate = meso-2,6-diaminopimelate [RHEA:15393]

Sub-pathway: L-lysine from DL-2,6-diaminopimelate
Step 1 of 1: diaminopimelate decarboxylase (EC 4.1.1.20). Genes: lysA (CRV04_11850, A0A4Q0XR45)
  meso-2,6-diaminopimelate + H(+) = L-lysine + CO2 [RHEA:15101]

Not placed at a step:
Other members. Genes: CRV04_02260 (A0A4Q0XTF5)
